Pantothenate and CoA biosynthesis in Kocuria marina
Subsystem of 223184.29 (emmamglass/ProbioticsAndWomensHealth), a genome-scale metabolic model of Kocuria marina. It holds 12 reactions and 17 genes.
The model file names no subsystems; reactions are grouped by the subsystem or pathway that their identifiers have in BiGG, VMH, KEGG or MetaCyc, so a group may be only a fragment of its pathway.
Identifiers like kod:HBK84_06005 are KEGG genes, often of other species, which seem to stand in for this genome's matching genes.

1. CoA:apo-[acyl-carrier-protein] pantetheinephosphotransferase, EC 2.7.8.-, 2.7.8.7
   CoA + apo-ACP <-> Adenosine 3-5-bisphosphate + ACP  (cytosol)
   Genes: kod:HBK84_06005 or kod:HBK84_03550 or kod:HBK84_11030

2. Acetolactate Synthase, EC 2.2.1.6
   2 Pyruvate + H+ -> ALCTT + CO2  (cytosol)
   Genes: kii:KocCE7_05100 or kii:KocCE7_00105 or fri:FraEuI1c_3822 or krh:KRH_19450 or kii:KocCE7_05095

3. 2,3-Dihydroxy-3-Methylbutanoate:Nadp+ Oxidoreductase (Isomerizing), EC 1.1.1.86
   NADPH + H+ + ALCTT <-> NADP + 2,3-Dihydroxy-isovalerate  (cytosol)
   Genes: kod:HBK84_05285

4. 2,3-Dihydroxy-3-methylbutanoate hydro-lyase, EC 4.2.1.9
   2,3-Dihydroxy-isovalerate -> H2O + 3-Methyl-2-oxobutanoate  (cytosol)
   Genes: kod:HBK84_01365

5. 3-CH3-2-OXOBUTANOATE-OH-CH3-XFER-RXN, EC 2.1.2.11
   H2O + 3-Methyl-2-oxobutanoate + 5-10-Methylenetetrahydrofolate <-> 2-Dehydropantoate + Tetrahydrofolate  (cytosol)
   Genes: kii:KocCE7_05475

6. ATP:pantothenate 4'-phosphotransferase, EC 2.7.1.33, 2.7.1.34
   Pantetheine + ATP <-> Phosphopantetheine + ADP + H+  (cytosol)
   Genes: kod:HBK84_03540

7. Pantetheine-Phosphate Adenylyltransferase, EC 2.7.7.3
   Phosphopantetheine + ATP -> PPi + Dephospho-CoA  (cytosol)
   Genes: rhoz:GXP67_34180 or kii:KocCE7_05225

8. Dephospho-Coa Kinase, EC 2.7.1.24
   ATP + Dephospho-CoA -> ADP + CoA + H+  (cytosol)
   Genes: mick:B1A86_00005520 or kod:HBK84_06285

9. ATP:pantothenate 4'-phosphotransferase, EC 2.7.1.33
   ATP + PAN <-> ADP + H+ + 4-phosphopantothenate  (cytosol)
   Genes: kod:HBK84_03540

10. (R)-4'-Phosphopantothenate:L-Cysteine Ligase, EC 6.3.2.5
   4-phosphopantothenate + CTP + L-Cysteine -> PPi + CMP + 2 H+ + (R)-4'-Phosphopantothenoyl-L-cysteine  (cytosol)
   Genes: kii:KocCE7_06810

11. N-[(R)-4'-Phosphopantothenoyl]-L-cysteine carboxy-lyase, EC 4.1.1.36
   (R)-4'-Phosphopantothenoyl-L-cysteine + H+ -> CO2 + Phosphopantetheine  (cytosol)
   Genes: kii:KocCE7_06810

12. ATP:pantothenate 4'-phosphotransferase, EC 2.7.1.33
   N-Pantothenoylcysteine + ATP <-> ADP + H+ + (R)-4'-Phosphopantothenoyl-L-cysteine  (cytosol)
   Genes: kod:HBK84_03540

Genes: kod:HBK84_06005, kod:HBK84_03550, kod:HBK84_11030, rhoz:GXP67_34180, kii:KocCE7_05225, kii:KocCE7_05100, kii:KocCE7_00105, fri:FraEuI1c_3822, krh:KRH_19450, kii:KocCE7_05095, kod:HBK84_01365, kii:KocCE7_05475, mick:B1A86_00005520, kod:HBK84_06285, kod:HBK84_05285, kii:KocCE7_06810, kod:HBK84_03540